4-aminobutanoate degradation in Eudyptes chrysocome

Class: Amino-acid degradation. Proteins placed by automatic annotation (unreviewed entries).

Member: succinate-semialdehyde dehydrogenase (NAD(+)) (EC 1.2.1.24); succinate-semialdehyde dehydrogenase [NAD(P)(+)] (EC 1.2.1.16). Genes: Aldh5a1 (FQV12_0003717, A0A8J4NZM4)
  succinate semialdehyde + NAD(+) + H2O = succinate + NADH + 2 H(+) [RHEA:13217]
